Glutathione biosynthesis in Tetradesmus obliquus

Class: Sulfur metabolism. Proteins placed by automatic annotation (unreviewed entries).

Other members. Genes: BQ4739_LOCUS11195 (A0A383W1N9)
